IMP biosynthesis via salvage pathway in Hydrogenispora ethanolica

Class: Purine metabolism. Proteins placed by automatic annotation (unreviewed entries).

Sub-pathway: IMP from hypoxanthine
Step 1 of 1: hypoxanthine phosphoribosyltransferase (EC 2.4.2.8). Genes: EDC14_10463 (A0A4R1QVX1)
  GMP + diphosphate = guanine + 5-phospho-alpha-D-ribose 1-diphosphate [RHEA:25424]
  IMP + diphosphate = hypoxanthine + 5-phospho-alpha-D-ribose 1-diphosphate [RHEA:17973]
